Amino acid metabolism > degradation > lysine > bifunctional lysine ketoglutarate reductase and saccharopine dehydrogenase
Physcomitrium patens, MapMan bin assignment (PLAZA 5.0)

Identifier: 4.2.4.1
Parent bin: Amino acid metabolism > degradation > lysine

Genes assigned to this bin (1):
- LOC112278437 (alpha-aminoadipic semialdehyde synthase)
